Organism: Ferrimonas lipolytica. Proteins placed by automatic annotation (unreviewed entries).

Member: D-alanine--D-alanine ligase (EC 6.3.2.4). Genes: ddl (HER31_17505, A0A6H1UHL2)
  2 D-alanine + ATP = D-alanyl-D-alanine + ADP + phosphate + H(+) [RHEA:11224]
Member: UDP-N-acetylmuramate dehydrogenase (EC 1.3.1.98). Genes: murB (HER31_16895, A0A6H1UIV0)
  UDP-N-acetyl-alpha-D-muramate + NADP(+) = UDP-N-acetyl-3-O-(1-carboxyvinyl)-alpha-D-glucosamine + NADPH + H(+) [RHEA:12248]
Member: glutamate racemase (EC 5.1.1.3). Genes: murI (HER31_16870, A0A6H1UHX4)
  L-glutamate = D-glutamate [RHEA:12813]
Member: UDP-N-acetylmuramoyl-L-alanine--D-glutamate ligase (EC 6.3.2.9). Genes: murD (HER31_17485, A0A6H1UIL9)
  UDP-N-acetyl-alpha-D-muramoyl-L-alanine + D-glutamate + ATP = UDP-N-acetyl-alpha-D-muramoyl-L-alanyl-D-glutamate + ADP + phosphate + H(+) [RHEA:16429]
Member: UDP-N-acetylglucosamine 1-carboxyvinyltransferase (EC 2.5.1.7). Genes: murA (HER31_13845, A0A6H1UGZ8)
  phosphoenolpyruvate + UDP-N-acetyl-alpha-D-glucosamine = UDP-N-acetyl-3-O-(1-carboxyvinyl)-alpha-D-glucosamine + phosphate [RHEA:18681]
Member: UDP-N-acetylmuramate--L-alanine ligase (EC 6.3.2.8). Genes: murC (HER31_17500, A0A6H1UJP3)
  UDP-N-acetyl-alpha-D-muramate + L-alanine + ATP = UDP-N-acetyl-alpha-D-muramoyl-L-alanine + ADP + phosphate + H(+) [RHEA:23372]
Member: UDP-N-acetylmuramoyl-L-alanyl-D-glutamate--2,6-diaminopimelate ligase (EC 6.3.2.13). Genes: murE (HER31_17470, A0A6H1UI76)
  UDP-N-acetyl-alpha-D-muramoyl-L-alanyl-D-glutamate + meso-2,6-diaminopimelate + ATP = UDP-N-acetyl-alpha-D-muramoyl-L-alanyl-gamma-D-glutamyl-meso-2,6-diaminopimelate + ADP + phosphate + H(+) [RHEA:23676]
Member: peptidoglycan glycosyltransferase (EC 2.4.99.28). Genes: mrcB (HER31_12680, A0A6H1UF03), HER31_08620 (A0A6H1UF16), rodA (HER31_12205, A0A6H1UFI5), ftsW (HER31_17490, A0A6H1UHH2), HER31_17340 (A0A6H1UJL4)
  [GlcNAc-(1->4)-Mur2Ac(oyl-L-Ala-gamma-D-Glu-L-Lys-D-Ala-D-Ala)](n)-di-trans,octa-cis-undecaprenyl diphosphate + beta-D-GlcNAc-(1->4)-Mur2Ac(oyl-L-Ala-gamma-D-Glu-L-Lys-D-Ala-D-Ala)-di-trans,octa-cis-undecaprenyl diphosphate = [GlcNAc-(1->4)-Mur2Ac(oyl-L-Ala-gamma-D-Glu-L-Lys-D-Ala-D-Ala)](n+1)-di-trans,octa-cis-undecaprenyl diphosphate + di-trans,octa-cis-undecaprenyl diphosphate + H(+) [RHEA:23708]
Member: UDP-N-acetylmuramoyl-tripeptide--D-alanyl-D-alanine ligase (EC 6.3.2.10). Genes: murF (HER31_17475, A0A6H1UIS2)
  D-alanyl-D-alanine + UDP-N-acetyl-alpha-D-muramoyl-L-alanyl-gamma-D-glutamyl-meso-2,6-diaminopimelate + ATP = UDP-N-acetyl-alpha-D-muramoyl-L-alanyl-gamma-D-glutamyl-meso-2,6-diaminopimeloyl-D-alanyl-D-alanine + ADP + phosphate + H(+) [RHEA:28374]
Member: phospho-N-acetylmuramoyl-pentapeptide-transferase (EC 2.7.8.13). Genes: mraY (HER31_17480, A0A6H1UIU3)
  UDP-N-acetyl-alpha-D-muramoyl-L-alanyl-gamma-D-glutamyl-meso-2,6-diaminopimeloyl-D-alanyl-D-alanine + di-trans,octa-cis-undecaprenyl phosphate = di-trans,octa-cis-undecaprenyl diphospho-N-acetyl-alpha-D-muramoyl-L-alanyl-D-glutamyl-meso-2,6-diaminopimeloyl-D-alanyl-D-alanine + UMP [RHEA:28386]
Member: undecaprenyldiphospho-muramoylpentapeptide beta-N-acetylglucosaminyltransferase (EC 2.4.1.227). Genes: murG (HER31_17495, A0A6H1UL56)
  di-trans,octa-cis-undecaprenyl diphospho-N-acetyl-alpha-D-muramoyl-L-alanyl-D-glutamyl-meso-2,6-diaminopimeloyl-D-alanyl-D-alanine + UDP-N-acetyl-alpha-D-glucosamine = di-trans,octa-cis-undecaprenyl diphospho-[N-acetyl-alpha-D-glucosaminyl-(1->4)]-N-acetyl-alpha-D-muramoyl-L-alanyl-D-glutamyl-meso-2,6-diaminopimeloyl-D-alanyl-D-alanine + UDP + H(+) [RHEA:31227]
Other members. Genes: HER31_02815 (A0A6H1UA26), murJ (HER31_00390, A0A6H1UBB2), mrdA (HER31_12200, A0A6H1UEQ6), HER31_12220 (A0A6H1UET2), ftsI (HER31_17465, A0A6H1UHE5), HER31_06005 (A0A6H1UIC0)

Pathway: peptidoglycan biosynthesis (cell wall biogenesis) in Ferrimonas lipolytica.
